Organism: Aaosphaeria arxii CBS 175.79. Proteins placed by automatic annotation (unreviewed entries).

Member: UDP-N-acetylglucosamine--dolichyl-phosphate N-acetylglucosaminephosphotransferase (EC 2.7.8.15). Genes: BU24DRAFT_419085 (A0A6A5Y1N6)
  a di-trans,poly-cis-dolichyl phosphate + UDP-N-acetyl-alpha-D-glucosamine = an N-acetyl-alpha-D-glucosaminyl-diphospho-di-trans,poly-cis-dolichol + UMP [RHEA:13289]
Member: dolichyldiphosphatase (EC 3.6.1.43). Genes: BU24DRAFT_450066 (A0A6A5XR05)
  a di-trans,poly-cis-dolichyl diphosphate + H2O = a di-trans,poly-cis-dolichyl phosphate + phosphate + H(+) [RHEA:14385]
Member: dolichyl-phosphate-mannose--protein mannosyltransferase (EC 2.4.1.109). Genes: BU24DRAFT_350456 (A0A6A5XLG1), BU24DRAFT_346635 (A0A6A5XTM5)
  a di-trans,poly-cis-dolichyl beta-D-mannosyl phosphate + L-seryl-[protein] = 3-O-(alpha-D-mannosyl)-L-seryl-[protein] + a di-trans,poly-cis-dolichyl phosphate + H(+) [RHEA:17377]
  a di-trans,poly-cis-dolichyl beta-D-mannosyl phosphate + L-threonyl-[protein] = 3-O-(alpha-D-mannosyl)-L-threonyl-[protein] + a di-trans,poly-cis-dolichyl phosphate + H(+) [RHEA:53396]
Member: dolichyl-phosphate beta-D-mannosyltransferase (EC 2.4.1.83). Genes: BU24DRAFT_487932 (A0A6A5Y9P3)
  a di-trans,poly-cis-dolichyl phosphate + GDP-alpha-D-mannose = a di-trans,poly-cis-dolichyl beta-D-mannosyl phosphate + GDP [RHEA:21184]
Member: dolichyl-diphosphooligosaccharide--protein glycotransferase (EC 2.4.99.18). Genes: BU24DRAFT_400338 (A0A6A5XAP6)
  a di-trans,poly-cis-dolichyl diphosphooligosaccharide + L-asparaginyl-[protein] = N(4)-(oligosaccharide-(1->4)-N-acetyl-beta-D-glucosaminyl-(1->4)-N-acetyl-beta-D-glucosaminyl)-L-asparaginyl-[protein] + a di-trans,poly-cis-dolichyl diphosphate + H(+) [RHEA:22980]
Member: GDP-Man:Man1GlcNAc2-PP-dolichol alpha-1,3-mannosyltransferase (EC 2.4.1.132); GDP-Man:Man2GlcNAc2-PP-dolichol alpha-1,6-mannosyltransferase (EC 2.4.1.257). Genes: BU24DRAFT_400614 (A0A6A5XAX3)
  a beta-D-Man-(1->4)-beta-D-GlcNAc-(1->4)-alpha-D-GlcNAc-diphospho-di-trans,poly-cis-dolichol + GDP-alpha-D-mannose = an alpha-D-Man-(1->3)-beta-D-Man-(1->4)-beta-D-GlcNAc-(1->4)-alpha-D-GlcNAc-diphospho-di-trans,poly-cis-dolichol + GDP + H(+) [RHEA:29515]
  an alpha-D-Man-(1->3)-beta-D-Man-(1->4)-beta-D-GlcNAc-(1->4)-alpha-D-GlcNAc-diphospho-di-trans,poly-cis-dolichol + GDP-alpha-D-mannose = an alpha-D-Man-(1->3)-[alpha-D-Man-(1->6)]-beta-D-Man-(1->4)-beta-D-GlcNAc-(1->4)-alpha-D-GlcNAc-diphospho-di-trans,poly-cis-dolichol + GDP + H(+) [RHEA:29519]
Member: GDP-Man:Man3GlcNAc2-PP-dolichol alpha-1,2-mannosyltransferase (EC 2.4.1.131). Genes: BU24DRAFT_394898 (A0A6A5XKQ5)
  an alpha-D-Man-(1->3)-[alpha-D-Man-(1->6)]-beta-D-Man-(1->4)-beta-D-GlcNAc-(1->4)-alpha-D-GlcNAc-diphospho-di-trans,poly-cis-dolichol + 2 GDP-alpha-D-mannose = an alpha-D-Man-(1->2)-alpha-D-Man-(1->2)-alpha-D-Man-(1->3)-[alpha-D-Man-(1->6)]-beta-D-Man-(1->4)-beta-D-GlcNAc-(1->4)-alpha-D-GlcNAc-diphospho-di-trans,poly-cis-dolichol + 2 GDP + 2 H(+) [RHEA:29523]
Member: dolichyl-P-Man:Man5GlcNAc2-PP-dolichol alpha-1,3-mannosyltransferase (EC 2.4.1.258). Genes: BU24DRAFT_467548 (A0A6A5XAU7)
  an alpha-D-Man-(1->2)-alpha-D-Man-(1->2)-alpha-D-Man-(1->3)-[alpha-D-Man-(1->6)]-beta-D-Man-(1->4)-beta-D-GlcNAc-(1->4)-alpha-D-GlcNAc-diphospho-di-trans,poly-cis-dolichol + a di-trans,poly-cis-dolichyl beta-D-mannosyl phosphate = an alpha-D-Man-(1->2)-alpha-D-Man-(1->2)-alpha-D-Man-(1->3)-[alpha-D-Man-(1->3)-alpha-D-Man-(1->6)]-beta-D-Man-(1->4)-beta-D-GlcNAc-(1->4)-alpha-D-GlcNAc-diphospho-di-trans,poly-cis-dolichol + a di-trans,poly-cis-dolichyl phosphate + H(+) [RHEA:29527]
Member: dolichyl-P-Man:Man7GlcNAc2-PP-dolichol alpha-1,6-mannosyltransferase (EC 2.4.1.260). Genes: BU24DRAFT_424169 (A0A6A5XJW8)
  an alpha-D-Man-(1->2)-alpha-D-Man-(1->2)-alpha-D-Man-(1->3)-[alpha-D-Man-(1->2)-alpha-D-Man-(1->3)-alpha-D-Man-(1->6)]-beta-D-Man-(1->4)-beta-D-GlcNAc-(1->4)-alpha-D-GlcNAc-diphospho-di-trans,poly-cis-dolichol + a di-trans,poly-cis-dolichyl beta-D-mannosyl phosphate = an alpha-D-Man-(1->2)-alpha-D-Man-(1->2)-alpha-D-Man-(1->3)-[alpha-D-Man-(1->2)-alpha-D-Man-(1->3)-[alpha-D-Man-(1->6)]-alpha-D-Man-(1->6)]-beta-D-Man-(1->4)-beta-D-GlcNAc-(1->4)-alpha-D-GlcNAc-diphospho-di-trans,poly-cis-dolichol + a di-trans,poly-cis-dolichyl phosphate + H(+) [RHEA:29535]
Member: dolichyl-P-Glc:Glc2Man9GlcNAc2-PP-dolichol alpha-1,2-glucosyltransferase (EC 2.4.1.256). Genes: BU24DRAFT_483636 (A0A6A5XKM7)
  an alpha-D-Glc-(1->3)-alpha-D-Glc-(1->3)-alpha-D-Man-(1->2)-alpha-D-Man-(1->2)-alpha-D-Man-(1->3)-[alpha-D-Man-(1->2)-alpha-D-Man-(1->3)-[alpha-D-Man-(1->2)-alpha-D-Man-(1->6)]-alpha-D-Man-(1->6)]-beta-D-Man-(1->4)-beta-D-GlcNAc-(1->4)-alpha-D-GlcNAc-diphospho-di-trans,poly-cis-dolichol + a di-trans,poly-cis-dolichyl beta-D-glucosyl phosphate = a alpha-D-Glc-(1->2)-alpha-D-Glc-(1->3)-alpha-D-Glc-(1->3)-alpha-D-Man-(1->2)-alpha-D-Man-(1->2)-alpha-D-Man-(1->3)-[alpha-D-Man-(1->2)-alpha-D-Man-(1->3)-[alpha-D-Man-(1->2)-alpha-D-Man-(1->6)]-alpha-D-Man-(1->6)]-beta-D-Man-(1->4)-beta-D-GlcNAc-(1->4)-alpha-D-GlcNAc-diphospho-di-trans,poly-cis-dolichol + a di-trans,poly-cis-dolichyl phosphate + H(+) [RHEA:29543]
Member: ditrans,polycis-polyprenyl diphosphate synthase [(2E,6E)-farnesyl diphosphate specific] (EC 2.5.1.87). Genes: BU24DRAFT_372549 (A0A6A5XK77)
  n isopentenyl diphosphate + (2E,6E)-farnesyl diphosphate = a di-trans,poly-cis-polyprenyl diphosphate + n diphosphate [RHEA:53008]
Member: dolichyl-phosphate-mannose--protein mannosyltransferase (EC 2.4.1.109). Genes: BU24DRAFT_417845 (A0A6A5YCA9)
  a di-trans,poly-cis-dolichyl beta-D-mannosyl phosphate + L-threonyl-[protein] = 3-O-(alpha-D-mannosyl)-L-threonyl-[protein] + a di-trans,poly-cis-dolichyl phosphate + H(+) [RHEA:53396]
  a di-trans,poly-cis-dolichyl beta-D-mannosyl phosphate + L-seryl-[protein] = 3-O-(alpha-D-mannosyl)-L-seryl-[protein] + a di-trans,poly-cis-dolichyl phosphate + H(+) [RHEA:17377]
Member: mannosyl-oligosaccharide 1,2-alpha-mannosidase (EC 3.2.1.113). Genes: BU24DRAFT_354427 (A0A6A5XFN0)
  N(4)-(alpha-D-Man-(1->2)-alpha-D-Man-(1->2)-alpha-D-Man-(1->3)-[alpha-D-Man-(1->2)-alpha-D-Man-(1->3)-[alpha-D-Man-(1->2)-alpha-D-Man-(1->6)]-alpha-D-Man-(1->6)]-beta-D-Man-(1->4)-beta-D-GlcNAc-(1->4)-beta-D-GlcNAc)-L-asparaginyl-[protein] (N-glucan mannose isomer 9A1,2,3B1,2,3) + 4 H2O = N(4)-(alpha-D-Man-(1->3)-[alpha-D-Man-(1->3)-[alpha-D-Man-(1->6)]-alpha-D-Man-(1->6)]-beta-D-Man-(1->4)-beta-D-GlcNAc-(1->4)-beta-D-GlcNAc)-L-asparaginyl-[protein] (N-glucan mannose isomer 5A1,2) + 4 beta-D-mannose [RHEA:56008]
  N(4)-(alpha-D-Man-(1->2)-alpha-D-Man-(1->2)-alpha-D-Man-(1->3)-[alpha-D-Man-(1->3)-[alpha-D-Man-(1->2)-alpha-D-Man-(1->6)]-alpha-D-Man-(1->6)]-beta-D-Man-(1->4)-beta-D-GlcNAc-(1->4)-beta-D-GlcNAc)-L-asparaginyl-[protein] (N-glucan mannose isomer 8A1,2,3B1,3) + 3 H2O = N(4)-(alpha-D-Man-(1->3)-[alpha-D-Man-(1->3)-[alpha-D-Man-(1->6)]-alpha-D-Man-(1->6)]-beta-D-Man-(1->4)-beta-D-GlcNAc-(1->4)-beta-D-GlcNAc)-L-asparaginyl-[protein] (N-glucan mannose isomer 5A1,2) + 3 beta-D-mannose [RHEA:56028]
Member: mannosyl-oligosaccharide 1,2-alpha-mannosidase (EC 3.2.1.113). Genes: BU24DRAFT_423327 (A0A6A5XNB9), BU24DRAFT_346352 (A0A6A5XSB4), BU24DRAFT_438100 (A0A6A5Y4Y2)
  N(4)-(alpha-D-Man-(1->2)-alpha-D-Man-(1->2)-alpha-D-Man-(1->3)-[alpha-D-Man-(1->3)-[alpha-D-Man-(1->2)-alpha-D-Man-(1->6)]-alpha-D-Man-(1->6)]-beta-D-Man-(1->4)-beta-D-GlcNAc-(1->4)-beta-D-GlcNAc)-L-asparaginyl-[protein] (N-glucan mannose isomer 8A1,2,3B1,3) + 3 H2O = N(4)-(alpha-D-Man-(1->3)-[alpha-D-Man-(1->3)-[alpha-D-Man-(1->6)]-alpha-D-Man-(1->6)]-beta-D-Man-(1->4)-beta-D-GlcNAc-(1->4)-beta-D-GlcNAc)-L-asparaginyl-[protein] (N-glucan mannose isomer 5A1,2) + 3 beta-D-mannose [RHEA:56028]
  N(4)-(alpha-D-Man-(1->2)-alpha-D-Man-(1->2)-alpha-D-Man-(1->3)-[alpha-D-Man-(1->2)-alpha-D-Man-(1->3)-[alpha-D-Man-(1->2)-alpha-D-Man-(1->6)]-alpha-D-Man-(1->6)]-beta-D-Man-(1->4)-beta-D-GlcNAc-(1->4)-beta-D-GlcNAc)-L-asparaginyl-[protein] (N-glucan mannose isomer 9A1,2,3B1,2,3) + 4 H2O = N(4)-(alpha-D-Man-(1->3)-[alpha-D-Man-(1->3)-[alpha-D-Man-(1->6)]-alpha-D-Man-(1->6)]-beta-D-Man-(1->4)-beta-D-GlcNAc-(1->4)-beta-D-GlcNAc)-L-asparaginyl-[protein] (N-glucan mannose isomer 5A1,2) + 4 beta-D-mannose [RHEA:56008]
Member: polyprenal reductase (EC 1.3.1.94). Genes: BU24DRAFT_380691 (A0A6A5X8Y4)
  a di-trans,poly-cis-dolichal + NADP(+) = a di-trans,poly-cis-polyprenal + NADPH + H(+) [RHEA:80727]
Other members. Genes: BU24DRAFT_436889 (A0A6A5XAL9), BU24DRAFT_398526 (A0A6A5XF98), BU24DRAFT_272621 (A0A6A5XG65), BU24DRAFT_443471 (A0A6A5XGV4), BU24DRAFT_397178 (A0A6A5XH42), BU24DRAFT_424102 (A0A6A5XIM5), BU24DRAFT_442476 (A0A6A5XKN9), BU24DRAFT_424944 (A0A6A5XKV7), BU24DRAFT_390829 (A0A6A5XRQ2), BU24DRAFT_462370 (A0A6A5XTC8), BU24DRAFT_491750 (A0A6A5XTE5), BU24DRAFT_418319 (A0A6A5Y0Q3), BU24DRAFT_408417 (A0A6A5Y1T4), BU24DRAFT_340680 (A0A6A5Y222), BU24DRAFT_386881 (A0A6A5Y5F3), BU24DRAFT_417836 (A0A6A5YA26), BU24DRAFT_417830 (A0A6A5YBY0)

Pathway: protein glycosylation (protein modification) in Aaosphaeria arxii CBS 175.79.
